acetyl-CoA biosynthesis III (from citrate)

Organism: Tarenaya hassleriana
Source: SpiderflowerCyc enzyme list, placed on PMN pathways by enzyme name (computationally predicted pathway/genome database)

Identifier: PWY-5172
Pathway class: Acetyl-CoA Biosynthesis
Part of: superpathway of acetyl-CoA biosynthesis
Evidence in the reference record: computational

Summary (from the reference record of this pathway):
Acetyl-CoA is a central metabolite that plays important roles in many aspects of metabolism. In plants, like in animals, mitochondrial acetyl-CoA feeds into the TCA cycle for the generation of energy and reducing power. In the plastid, acetyl-CoA serves as a substrate for de novo fatty acid biosynthesis. In the plant cell cytosol, acetyl-CoA, its derivative malonyl-CoA to be precise, is a precursor for the synthesis of very long chain fatty acids and many secondary metabolites including flavonoids and terpenoids. The distinct pools of acetyl-CoA are generated via different biosynthetic routes in plants. The mitochondrial and plastid acetyl-CoA pools are derived from pyruvate by pyruvate dehydrogenase complex (see pathway pyruvate decarboxylation to acetyl CoA), whereas, the cytosolic pool is derived from citrate and ATP, catalyzed by ATP-citrate lyase. Besides plants, the pathway for acetyl-CoA biosynthesis from cirate, illustrated here, also occurs in vertebrates. In vertebrates, de novo fatty acid biosynthesis and cholesterol genesis are cytosolic processes. The acetyl-CoA synthesized from citrate in the cytosol feeds into these processes.

Reactions in order:
1. citrate + coenzyme A + ATP => oxaloacetate + acetyl-CoA + phosphate + ADP (EC 2.3.3.8; ATP-CITRATE-PRO-S--LYASE-RXN)
   enzyme: ATP-citrate synthase, encoded by LOC104816846, LOC104818883, LOC104819384

Genes (3): LOC104816846, LOC104818883, LOC104819384
